Tetracycline biosynthesis - Streptacidiphilus sp. P02-A3a
KEGG pathway strh00253
Organism: Streptacidiphilus sp. P02-A3a (Prokaryotes > Bacteria > Actinomycetota > Streptacidiphilus)
Projected from a reference pathway through KEGG orthologs, so not all of it need apply to this organism.
Class: Metabolism > Metabolism of terpenoids and polyketides

Tetracyclines are aromatic polyketide antibiotics produced by Streptomyces species via type II polyketide synthases (PKSs). Tetracyclines contain a linear tetracyclic skeleton, which is formed from a malonamate starter unit and malonyl-CoA extender units through a common polyketide pathway. This diagram shows biosynthesis of naturally occurring tetracyclines (tetracycline, oxytetracycline and chlortetracycline) via a common intermediate anhydrotetracycline.

## Reactions
* Pretetramid => 6-Methylpretetramide. S-Adenosyl-L-methionine + Pretetramid <=> S-Adenosyl-L-homocysteine + 6-Methylpretetramide (R09189, EC 2.1.1.-). Catalysed by C-methyltransferase: GXP74_03085.
* Malonyl-CoA + Malonamoyl-[acyl-carrier protein] => 18-Carbamoyl-3,5,7,9,11,13,15,17-octaoxooctadecanoyl-[acp]. Malonamoyl-[acyl-carrier protein] + 8 Malonyl-CoA <=> 18-Carbamoyl-3,5,7,9,11,13,15,17-octaoxooctadecanoyl-[acp] + 8 CO2 + 8 CoA (R11516, EC 2.3.1.260). Catalysed by minimal PKS ketosynthase (KS/KS alpha): GXP74_03145; minimal PKS chain-length factor (CLF/KS beta): GXP74_03140; minimal PKS acyl carrier protein: GXP74_03135.

## Other genes on the map
* GXP74_20075: flavin reductase family protein [K21297; EC 1.5.1.36]
* GXP74_21290: flavin reductase family protein [K21297; EC 1.5.1.36]
